Mycobactin biosynthesis in Streptomyces chromofuscus

Class: Siderophore biosynthesis. Proteins placed by automatic annotation (unreviewed entries).

Other members. Genes: IPT68_17695 (A0A7M2T1H6), IPT68_27510 (A0A7M2T462), IPT68_13610 (A0A7M2TFW8)
